# Cellular respiration > tricarboxylic acid cycle > fumarase

Organism: Cucumis sativus
Source: MapMan bin assignment (MapMan store resource 536)

Genes assigned to this bin (1):
- csav3_4g001010

Identifier: 2.3.7
Parent bin: Cellular respiration > tricarboxylic acid cycle
